EMBL GEMs Thermotoga caldifontis AZM44c09: genome-scale metabolic model of Thermotoga caldifontis AZM44c09
Built automatically with CarveMe from the RefSeq genome (Machado et al. 2018, PMID 30192979).

The model has 1066 reactions, 836 metabolites and 510 genes. Metabolites by compartment: cytosol 643, extracellular space 111, periplasm 82.
The model file names no subsystems; reactions are grouped by the subsystem or pathway that their identifiers have in BiGG, VMH, KEGG or MetaCyc, so a group may be only a fragment of its pathway.

Subsystems (reactions, genes):
- Exchange and demand reactions: 111, 0
- Glycerophospholipid metabolism: 81, 13
- Alternate Carbon Metabolism: 76, 68
- Nucleotide Salvage Pathway: 76, 41
- Cofactor and Prosthetic Group Biosynthesis: 72, 49
- Cell Envelope Biosynthesis: 67, 17
- Transport: 57, 60
- Transport, Inner Membrane: 55, 40
- Membrane Lipid Metabolism: 34, 7
- Transport, extracellular: 27, 10
- Transport, Outer Membrane Porin: 22, 0
- Purine and Pyrimidine Biosynthesis: 19, 20
- Arginine and proline metabolism: 17, 11
- Reactions with no subsystem: 16, 13
- Glycolysis / Gluconeogenesis: 16, 19
- Inorganic Ion Transport and Metabolism: 15, 4
- Lipopolysaccharide Biosynthesis / Recycling: 14, 1
- Histidine metabolism: 13, 14
- Folate Metabolism: 12, 8
- Murein Recycling: 11, 5
- Pentose phosphate pathway: 11, 10
- Cysteine Metabolism: 10, 8
- Glycine and Serine Metabolism: 10, 12
- Threonine and Lysine Metabolism: 9, 9
- Fatty acid synthesis: 9, 6
- Membrane Metabolism: 9, 0
- Energy Metabolism: 8, 11
- Tyrosine metabolism: 7, 0
- Pyruvate metabolism: 7, 7
- Methionine Metabolism: 7, 7
- Amino acids and related molecules: 7, 4
- Pyrimidine metabolism: 7, 5
- Tyrosine, Tryptophan, and Phenylalanine Metabolism: 7, 9
- Aromatic Compound degradation: 6, 1
- Alanine and Aspartate Metabolism: 6, 6
- Xylan Metabolism: 6, 5
- Transport, Outer Membrane: 5, 0
- Valine, leucine, and isoleucine metabolism: 5, 3
- NAD Metabolism: 5, 3
- Lysine biosynthesis: 4, 2
- Methylglyoxal Metabolism: 4, 4
- Carbohydrates and related molecules: 4, 3
- Butanoate metabolism: 4, 4
- Fatty Acid Metabolism: 4, 0
- Aromatic Compounds Degradation, B Ketoadipate pathway: 4, 2
- Galactose metabolism: 4, 3
- Central Metabolism: 4, 7
- Nucleotides and nucleic acids: 3, 5
- Nitrogen metabolism: 3, 3
- Glycine, serine, alanine, and threonine metabolism: 3, 2
- Murein Biosynthesis: 3, 3
- Anaplerotic Reactions: 3, 2
- PHAs Metabolism: 2, 0
- Aromatic Acid Breakdown: 2, 1
- Lipids: 2, 0
- Vitamins and Cofactor Biosynthesis: 2, 1
- Glycine, serine and threonine metabolism: 2, 3
- Starch and sucrose metabolism: 2, 3
- Oxidative Phosphorylation: 2, 3
- Purine metabolism: 2, 2
- Citric Acid Cycle: 2, 6
- Glutamate metabolism: 2, 2
- Glucan Metabolism: 2, 3
- Glyoxylate and dicarboxylate metabolism: 2, 1
- Laminarine Metabolism: 2, 3
- Biomass and maintenance functions: 2, 4
- Amino Acid Metabolism: 2, 3
- Gluconeogenesis: 2, 0
- ATP-driven transport: 2, 8
- Benzoate degradation: 1, 1
- Pentose and glucuronate interconversions: 1, 1
- Pyruvate Met: 1, 1
- IMP Biosynthesis: 1, 2
- Other Amino Acid Metabolism: 1, 0
- Folate biosynthesis: 1, 1
- Phenylacetyl-CoA pathway: 1, 0
- 4 hydroxyphenylacetate catabolism: 1, 0
- Pyrimidine catabolism: 1, 1
- Methane metabolism: 1, 2
- Wood Ljungadhl Pathway: 1, 1
- Glycolysis: 1, 0
- Putative Transporters: 1, 0
- One carbon pool by folate: 1, 0
- Nitrite metabolism: 1, 1
- Photosynthesis: 1, 1
- Nicotinate and nicotinamide metabolism: 1, 1
- Nitrate Reduction Pathway: 1, 0
- ORN transport: 1, 0
- Photorespiration/Glyoxylate Degredation: 1, 1
- TCA cycle: 1, 1
- Phenylalanine metabolism: 1, 0
- Propanoate metabolism: 1, 2
- Starch metabolism: 1, 1
- Fructose and mannose metabolism: 1, 1
- Secondary transporters: 1, 1
- Alanine, aspartate and glutamate metabolism: 1, 1
- Oxidoreduction of electron transfer metabolites: 1, 1
- SUCC transport: 1, 1
- FUM transport: 1, 0
- Tryptophan metabolism: 1, 2
- Sulfur metabolism: 1, 0
- Aminosugar metabolism: 1, 2

Biomass reaction Biomass reaction: 0.000215957 10-Formyltetrahydrofolate + 0.497466 L-Alanine + 0.000215957 S-Adenosyl-L-methionine + 0.286451 L-Arginine + 0.233442 L-Asparagine + 0.233442 L-Aspartate + 52.4155 ATP + 0.00504062 Calcium + 0.00504062 Chloride + 0.000557809 Coenzyme A + 9.68419e-05 Co2+ + 0.129292 CTP + 0.000686609 Cu2+ + 0.0886878 L-Cysteine + 0.0253397 DATP + 0.0261638 DCTP + 0.0261638 DGTP + 0.0253397 DTTP + 0.000215957 Flavin adenine dinucleotide oxidized + 0.00650293 Fe2+ + 0.00756142 Fe3+ + 0.254849 L-Glutamine + 0.254849 L-Glutamate + 0.59329 Glycine + 0.208303 GTP + 47.0666 H2O + 0.0917461 L-Histidine + 0.281354 L-Isoleucine + 0.189029 Potassium + 0.436303 L-Leucine + 0.332324 L-Lysine + 0.148832 L-Methionine + 0.00840103 Magnesium + 0.000215957 5,10-Methylenetetrahydrofolate + 0.000669178 Mn2+ + 9.68419e-05 Menaquinol 8 + 0.00177318 Nicotinamide adenine dinucleotide + 0.000432883 Nicotinamide adenine dinucleotide phosphate + 0.179414 L-Phenylalanine + 0.214074 L-Proline + 0.000215957 Pyridoxal 5'-phosphate + 0.000215957 Riboflavin + 0.208977 L-Serine + 0.004201 Sulfate + 0.000215957 5,6,7,8-Tetrahydrofolate + 0.000215957 Thiamine diphosphate + 0.245675 L-Threonine + 0.0550478 L-Tryptophan + 0.133541 L-Tyrosine + 0.0968419 Undecaprenyl-diphospho-N-acetylmuramoyl-(N-acetylglucosamine)-L-ala-D-glu-meso-2,6-diaminopimeloyl-D-ala-D-ala + 0.139553 UTP + 0.409798 L-Valine + 0.000330231 Zinc => 52.2462 ADP + 52.2462 H+ + 52.242 Phosphate + 0.749462 Diphosphate